Pathway: Amino sugar and nucleotide sugar metabolism - Shouchella hunanensis
KEGG pathway shua00520
Organism: Shouchella hunanensis (Prokaryotes > Bacteria > Bacilli > Shouchella)
Derived from the reference map by orthology, which does not show that the pathway is active here.
Class: Metabolism > Glycan biosynthesis and metabolism

UDP-MurNAc biosynthesis, Fru-6P => UDP-MurNAc (module M00995, complete in this genome)
1) D-Fructose 6-phosphate => D-Glucosamine 6-phosphate. L-Glutamine + D-Fructose 6-phosphate <=> L-Glutamate + D-Glucosamine 6-phosphate (R00768, EC 2.6.1.16). Catalysed by glutamine---fructose-6-phosphate transaminase (isomerizing): glmS (PQ477_09185).
2) D-Glucosamine 6-phosphate <=> alpha-D-Glucosamine 1-phosphate. alpha-D-Glucosamine 1-phosphate <=> D-Glucosamine 6-phosphate (R02060, EC 5.4.2.10). Catalysed by phosphoglucosamine mutase: glmM (PQ477_09175).
3) alpha-D-Glucosamine 1-phosphate => N-Acetyl-alpha-D-glucosamine 1-phosphate. Acetyl-CoA + alpha-D-Glucosamine 1-phosphate <=> CoA + N-Acetyl-alpha-D-glucosamine 1-phosphate (R05332, EC 2.3.1.157). Catalysed by bifunctional UDP-N-acetylglucosamine pyrophosphorylase / glucosamine-1-phosphate N-acetyltransferase: glmU (PQ477_08005).
4) N-Acetyl-alpha-D-glucosamine 1-phosphate => UDP-N-acetyl-alpha-D-glucosamine. UTP + N-Acetyl-alpha-D-glucosamine 1-phosphate <=> Diphosphate + UDP-N-acetyl-alpha-D-glucosamine (R00416, EC 2.7.7.23). Catalysed by bifunctional UDP-N-acetylglucosamine pyrophosphorylase / glucosamine-1-phosphate N-acetyltransferase: glmU.
5) UDP-N-acetyl-alpha-D-glucosamine => UDP-N-acetyl-3-(1-carboxyvinyl)-D-glucosamine. Phosphoenolpyruvate + UDP-N-acetyl-alpha-D-glucosamine <=> UDP-N-acetyl-3-(1-carboxyvinyl)-D-glucosamine + Orthophosphate (R00660, EC 2.5.1.7). Catalysed by UDP-N-acetylglucosamine 1-carboxyvinyltransferase: murA (PQ477_06180), PQ477_06345.
6) UDP-N-acetyl-3-(1-carboxyvinyl)-D-glucosamine => UDP-N-acetylmuramate. UDP-N-acetylmuramate + NAD+ <=> UDP-N-acetyl-3-(1-carboxyvinyl)-D-glucosamine + NADH + H+ (R03191, EC 1.3.1.98). Catalysed by UDP-N-acetylmuramate dehydrogenase: murB (PQ477_06895). Alternatively: UDP-N-acetylmuramate + NADP+ <=> UDP-N-acetyl-3-(1-carboxyvinyl)-D-glucosamine + NADPH + H+ (R03192, EC 1.3.1.98). Catalysed by UDP-N-acetylmuramate dehydrogenase: murB.

UDP-Glc biosynthesis, Glc => UDP-Glc (module M00549, complete in this genome)
1) alpha-D-Glucose => alpha-D-Glucose 6-phosphate. ATP + alpha-D-Glucose <=> ADP + alpha-D-Glucose 6-phosphate (R01786, EC 2.7.1.2). Catalysed by glucokinase: PQ477_16540.
2) alpha-D-Glucose 6-phosphate <=> D-Glucose 1-phosphate. D-Glucose 1-phosphate <=> alpha-D-Glucose 6-phosphate (R00959, EC 5.4.2.2). Catalysed by phosphoglucomutase: PQ477_15050.
3) D-Glucose 1-phosphate <=> UDP-glucose. UTP + D-Glucose 1-phosphate <=> Diphosphate + UDP-glucose (R00289, EC 2.7.7.9). Catalysed by UTP--glucose-1-phosphate uridylyltransferase: galU (PQ477_05105), galU (PQ477_05420).

UDP-Gal biosynthesis, Gal => UDP-Gal (module M00554, complete in this genome)
1) alpha-D-Galactose => alpha-D-Galactose 1-phosphate. ATP + alpha-D-Galactose <=> ADP + alpha-D-Galactose 1-phosphate (R01092, EC 2.7.1.6). Catalysed by galactokinase: PQ477_13235.
2) alpha-D-Galactose 1-phosphate <=> UDP-alpha-D-galactose. UDP-glucose + alpha-D-Galactose 1-phosphate <=> D-Glucose 1-phosphate + UDP-alpha-D-galactose (R00955, EC 2.7.7.12). Catalysed by UDPglucose--hexose-1-phosphate uridylyltransferase: PQ477_13230.

GDP-Man biosynthesis, Fru-6P => GDP-Man (module M01000, partly present)
1) D-Fructose 6-phosphate <=> D-Mannose 6-phosphate. D-Mannose 6-phosphate <=> D-Fructose 6-phosphate (R00772, EC 5.3.1.8). Catalysed by mannose-6-phosphate isomerase: manA (PQ477_13095); mannose-1-phosphate guanylyltransferase / mannose-6-phosphate isomerase: PQ477_05380.
2) D-Mannose 6-phosphate <=> D-Mannose 1-phosphate. Reaction R01818. No gene is listed for this step.
3) D-Mannose 1-phosphate <=> GDP-mannose. GTP + D-Mannose 1-phosphate <=> Diphosphate + GDP-mannose (R00885, EC 2.7.7.13). Catalysed by mannose-1-phosphate guanylyltransferase / mannose-6-phosphate isomerase: PQ477_05380.

Further reactions
UDP-glucose => UDP-glucuronate. UDP-glucose + H2O + 2 NAD+ <=> UDP-glucuronate + 2 NADH + 2 H+ (R00286, EC 1.1.1.22). Catalysed by UDPglucose 6-dehydrogenase: PQ477_05375, PQ477_07155.
UDP-glucose <=> UDP-alpha-D-galactose (R00291, EC 5.1.3.2). Catalysed by UDP-glucose 4-epimerase: galE (PQ477_06080).
D-Glucosamine 6-phosphate => D-Fructose 6-phosphate. D-Glucosamine 6-phosphate + H2O <=> D-Fructose 6-phosphate + Ammonia (R00765, EC 3.5.99.6). Catalysed by glucosamine-6-phosphate deaminase: nagB (PQ477_15010).
Chitin => N-Acetyl-D-glucosamine. Chitin + H2O <=> N-Acetyl-D-glucosamine + Chitin (R01206, EC 3.2.1.14). Catalysed by chitinase: PQ477_13165.
N-Acetyl-D-glucosamine 6-phosphate => D-Glucosamine 6-phosphate. N-Acetyl-D-glucosamine 6-phosphate + H2O <=> D-Glucosamine 6-phosphate + Acetate (R02059, EC 3.5.1.25). Catalysed by N-acetylglucosamine-6-phosphate deacetylase: nagA (PQ477_15005).
N-Acetyl-D-glucosamine => N-Acetyl-D-glucosamine 6-phosphate. Protein N(pi)-phospho-L-histidine + N-Acetyl-D-glucosamine <=> Protein histidine + N-Acetyl-D-glucosamine 6-phosphate (R05199, EC 2.7.1.193). Catalysed by sugar PTS system EIIA component: PQ477_16785.
Chitin => Chitobiose. Chitin + H2O <=> Chitobiose + Chitin (R02334, EC 3.2.1.14). Catalysed by chitinase: PQ477_13165.
Chitobiose => N-Acetyl-D-glucosamine. Chitobiose + H2O <=> 2 N-Acetyl-D-glucosamine (R00022, EC 3.2.1.52). Catalysed by beta-N-acetylhexosaminidase: nagZ (PQ477_17435).
N-Acetylmuramic acid 6-phosphate <=> N-Acetyl-D-glucosamine 6-phosphate. (R)-Lactate + N-Acetyl-D-glucosamine 6-phosphate <=> N-Acetylmuramic acid 6-phosphate + H2O (R08555, EC 4.2.1.126). Catalysed by N-acetylmuramic acid 6-phosphate etherase: murQ (PQ477_09420).
N-Acetylmuramate => N-Acetylmuramic acid 6-phosphate. N-Acetylmuramate + Protein N(pi)-phospho-L-histidine <=> N-Acetylmuramic acid 6-phosphate + Protein histidine (R08559, EC 2.7.1.192). Catalysed by sugar PTS system EIIA component: PQ477_16785.
alpha-D-Glucose 6-phosphate <=> beta-D-Fructose 6-phosphate (R02740, EC 5.3.1.9). Catalysed by glucose-6-phosphate isomerase: PQ477_02195.
alpha-D-Glucose 6-phosphate <=> D-Fructose 6-phosphate (R13199, EC 5.3.1.9). Catalysed by glucose-6-phosphate isomerase: PQ477_02195.
D-Glucose 1-phosphate => dTDP-glucose. dTTP + D-Glucose 1-phosphate <=> Diphosphate + dTDP-glucose (R02328, EC 2.7.7.24). Catalysed by glucose-1-phosphate thymidylyltransferase: rfbA (PQ477_13125).
1,4-beta-D-Xylan => D-Xylose. D-Xylose + 1,4-beta-D-Xylan <=> 1,4-beta-D-Xylan + H2O (R01433, EC 3.2.1.37). Catalysed by xylan 1,4-beta-xylosidase: PQ477_05635.
Arabinan => L-Arabinose. Arabinan + H2O <=> Arabinan + L-Arabinose (R01762, EC 3.2.1.55). Catalysed by alpha-L-arabinofuranosidase: PQ477_17145, PQ477_17170.
D-Fructose => D-Fructose 6-phosphate. ATP + D-Fructose <=> ADP + D-Fructose 6-phosphate (R00760, EC 2.7.1.4). Catalysed by fructokinase: PQ477_13205.
D-Glucose => alpha-D-Glucose 6-phosphate. Protein N(pi)-phospho-L-histidine + D-Glucose <=> Protein histidine + alpha-D-Glucose 6-phosphate (R02738, EC 2.7.1.199). Catalysed by sugar PTS system EIIA component: PQ477_16785; glucose PTS system EIICBA or EIICB component: ptsG (PQ477_08705).

Modules complete in this genome
UDP-Glc biosynthesis, Glc => UDP-Glc (M00549)
UDP-Gal biosynthesis, Gal => UDP-Gal (M00554)
UDP-GlcNAc biosynthesis, prokaryotes, Fru-6P => UDP-GlcNAc (M00909)
UDP-MurNAc biosynthesis, Fru-6P => UDP-MurNAc (M00995)
